Pathway: Lipoic acid metabolism - Neisseria sicca
KEGG pathway nsc00785
Organism: Neisseria sicca (Prokaryotes > Bacteria > Betaproteobacteria > Neisseria)
The steps and any description are KEGG's general ones. This genome's genes are matched to them by orthology.
Class: Metabolism > Metabolism of cofactors and vitamins

Pyruvate oxidation, pyruvate => acetyl-CoA (module M00307, complete in this genome)
1) Pyruvate + Thiamin diphosphate => 2-(alpha-Hydroxyethyl)thiamine diphosphate. Pyruvate + Thiamin diphosphate <=> 2-(alpha-Hydroxyethyl)thiamine diphosphate + CO2 (R00014, EC 1.2.4.1). Catalysed by pyruvate dehydrogenase E1 component: aceE (J7445_04565).
2) 2-(alpha-Hydroxyethyl)thiamine diphosphate + Enzyme N6-(lipoyl)lysine <=> [Dihydrolipoyllysine-residue acetyltransferase] S-acetyldihydrolipoyllysine + Thiamin diphosphate (R03270, EC 1.2.4.1). Catalysed by pyruvate dehydrogenase E1 component: aceE.
3) [Dihydrolipoyllysine-residue acetyltransferase] S-acetyldihydrolipoyllysine => Acetyl-CoA + Enzyme N6-(dihydrolipoyl)lysine. Acetyl-CoA + Enzyme N6-(dihydrolipoyl)lysine <=> CoA + [Dihydrolipoyllysine-residue acetyltransferase] S-acetyldihydrolipoyllysine (R02569, EC 2.3.1.12). Catalysed by pyruvate dehydrogenase E2 component (dihydrolipoyllysine-residue acetyltransferase): aceF (J7445_04560).
Alternative to steps 1-3: Pyruvate => Acetyl-CoA. Pyruvate + CoA + NAD+ <=> Acetyl-CoA + CO2 + NADH + H+ (R00209, EC 1.2.1.104). Catalysed by pyruvate dehydrogenase E1 component: aceE; dihydrolipoyl dehydrogenase: lpdA (J7445_02005), lpdA (J7445_04555), J7445_07435; pyruvate dehydrogenase E2 component (dihydrolipoyllysine-residue acetyltransferase): aceF.
4) Enzyme N6-(dihydrolipoyl)lysine <=> Enzyme N6-(lipoyl)lysine. Enzyme N6-(dihydrolipoyl)lysine + NAD+ <=> Enzyme N6-(lipoyl)lysine + NADH + H+ (R07618, EC 1.8.1.4). Catalysed by dihydrolipoyl dehydrogenase: lpdA, J7445_07435.

Lipoic acid biosynthesis, plants and bacteria, octanoyl-ACP => dihydrolipoyl-E2/H (module M00881, complete in this genome)
1) Octanoyl-[acp] => [Lipoyl-carrier protein E2]-N6-octanoyl-L-lysine. Octanoyl-[acp] + Lipoyl-carrier protein E2 <=> [Lipoyl-carrier protein E2]-N6-octanoyl-L-lysine + Acyl-carrier protein (R12427, EC 2.3.1.181). Catalysed by lipoyl(octanoyl) transferase: lipB (J7445_04785).
2) [Lipoyl-carrier protein E2]-N6-octanoyl-L-lysine => Enzyme N6-(dihydrolipoyl)lysine. [Lipoyl-carrier protein E2]-N6-octanoyl-L-lysine + [Fe-S] cluster scaffold protein carrying a [4Fe-4S]2+ cluster + 2 S-Adenosyl-L-methionine + 2 Reduced [2Fe-2S] ferredoxin + 8 H+ <=> Enzyme N6-(dihydrolipoyl)lysine + [Fe-S] cluster scaffold protein + 2 Hydrogen sulfide + 4 Fe2+ + 2 L-Methionine + 2 5'-Deoxyadenosine + 2 Oxidized [2Fe-2S] ferredoxin (R12423, EC 2.8.1.8). Catalysed by lipoyl synthase: lipA (J7445_04790).
3) From the substrate of step 1: Octanoyl-[acp] => [Glycine cleavage system H]-N6-octanoyl-L-lysine. Octanoyl-[acp] + Glycine cleavage system H <=> [Glycine cleavage system H]-N6-octanoyl-L-lysine + Acyl-carrier protein (R12428, EC 2.3.1.181). Catalysed by lipoyl(octanoyl) transferase: lipB.
4) [Glycine cleavage system H]-N6-octanoyl-L-lysine => Dihydrolipoylprotein. [Glycine cleavage system H]-N6-octanoyl-L-lysine + [Fe-S] cluster scaffold protein carrying a [4Fe-4S]2+ cluster + 2 S-Adenosyl-L-methionine + 2 Reduced [2Fe-2S] ferredoxin + 8 H+ <=> Dihydrolipoylprotein + [Fe-S] cluster scaffold protein + 2 Hydrogen sulfide + 4 Fe2+ + 2 L-Methionine + 2 5'-Deoxyadenosine + 2 Oxidized [2Fe-2S] ferredoxin (R12424, EC 2.8.1.8). Catalysed by lipoyl synthase: lipA.

Glycine cleavage system (module M00621, complete in this genome)
1) Glycine + Lipoylprotein <=> [Protein]-S8-aminomethyldihydrolipoyllysine + CO2 (R03425, EC 1.4.4.2). Catalysed by glycine cleavage system P protein (glycine dehydrogenase): gcvP (J7445_01225).
2) [Protein]-S8-aminomethyldihydrolipoyllysine + Tetrahydrofolate <=> Dihydrolipoylprotein + 5,10-Methylenetetrahydrofolate + Ammonia (R04125, EC 2.1.2.10). Catalysed by glycine cleavage system T protein (aminomethyltransferase): gcvT (J7445_01200).
3) Dihydrolipoylprotein <=> Lipoylprotein. Dihydrolipoylprotein + NAD+ <=> Lipoylprotein + NADH + H+ (R03815, EC 1.8.1.4). Catalysed by dihydrolipoyl dehydrogenase: lpdA, J7445_07435.
4) From the substrate of step 2: Glycine + Tetrahydrofolate => Ammonia + 5,10-Methylenetetrahydrofolate. Glycine + Tetrahydrofolate + NAD+ <=> 5,10-Methylenetetrahydrofolate + Ammonia + CO2 + NADH + H+ (R01221, EC 1.4.1.27). Catalysed by glycine cleavage system P protein (glycine dehydrogenase): gcvP; dihydrolipoyl dehydrogenase: lpdA, J7445_07435; glycine cleavage system T protein (aminomethyltransferase): gcvT; glycine cleavage system H protein: gcvH (J7445_01205).

Further reactions
2-Oxoglutarate + Thiamin diphosphate => 3-Carboxy-1-hydroxypropyl-ThPP. 2-Oxoglutarate + Thiamin diphosphate <=> 3-Carboxy-1-hydroxypropyl-ThPP + CO2 (R00621, EC 1.2.4.2). Catalysed by 2-oxoglutarate dehydrogenase E1 component: J7445_01990.
3-Carboxy-1-hydroxypropyl-ThPP + Enzyme N6-(lipoyl)lysine <=> [Dihydrolipoyllysine-residue succinyltransferase] S-succinyldihydrolipoyllysine + Thiamin diphosphate (R03316, EC 1.2.4.2). Catalysed by 2-oxoglutarate dehydrogenase E1 component: J7445_01990.
[Dihydrolipoyllysine-residue succinyltransferase] S-glutaryldihydrolipoyllysine => Enzyme N6-(dihydrolipoyl)lysine + Glutaryl-CoA. Glutaryl-CoA + Enzyme N6-(dihydrolipoyl)lysine <=> CoA + [Dihydrolipoyllysine-residue succinyltransferase] S-glutaryldihydrolipoyllysine (R02571, EC 2.3.1.61). Catalysed by 2-oxoglutarate dehydrogenase E2 component (dihydrolipoamide succinyltransferase): odhB (J7445_01995).
[Dihydrolipoyllysine-residue succinyltransferase] S-succinyldihydrolipoyllysine => Succinyl-CoA + Enzyme N6-(dihydrolipoyl)lysine. Succinyl-CoA + Enzyme N6-(dihydrolipoyl)lysine <=> CoA + [Dihydrolipoyllysine-residue succinyltransferase] S-succinyldihydrolipoyllysine (R02570, EC 2.3.1.61). Catalysed by 2-oxoglutarate dehydrogenase E2 component (dihydrolipoamide succinyltransferase): odhB.

Modules complete in this genome
Glycine cleavage system (M00621)
Pyruvate oxidation, pyruvate => acetyl-CoA (M00307)
Lipoic acid biosynthesis, plants and bacteria, octanoyl-ACP => dihydrolipoyl-E2/H (M00881)
